Cysteine and methionine metabolism - Heyndrickxia vini
KEGG pathway bvj00270
Organism: Heyndrickxia vini (Prokaryotes > Bacteria > Bacilli > Heyndrickxia)
Projected from a reference pathway through KEGG orthologs, so not all of it need apply to this organism.
Only part of this genome's gene assignments is listed here.
Class: Metabolism > Amino acid metabolism

Cysteine biosynthesis, serine => cysteine (module M00021, complete in this genome)
Step 1: L-Serine <=> O-Acetyl-L-serine. L-Serine + Acetyl-CoA <=> O-Acetyl-L-serine + CoA (R00586, EC 2.3.1.30). Catalysed by serine O-acetyltransferase: cysE (I5776_00565).
Step 2: O-Acetyl-L-serine + Hydrogen sulfide => L-Cysteine. O-Acetyl-L-serine + Hydrogen sulfide <=> L-Cysteine + Acetate (R00897, EC 2.5.1.47). Catalysed by cysteine synthase: cysK (I5776_00410).

Methionine biosynthesis, aspartate => homoserine => methionine (module M00017, partly present)
Step 1: L-Aspartate => 4-Phospho-L-aspartate. ATP + L-Aspartate <=> ADP + 4-Phospho-L-aspartate (R00480, EC 2.7.2.4). Catalysed by aspartate kinase: I5776_07160, dapG (I5776_12440), I5776_17930.
Step 2: 4-Phospho-L-aspartate => L-Aspartate 4-semialdehyde. L-Aspartate 4-semialdehyde + Orthophosphate + NADP+ <=> 4-Phospho-L-aspartate + NADPH + H+ (R02291, EC 1.2.1.11). Catalysed by aspartate-semialdehyde dehydrogenase: asd (I5776_12445).
Step 3: L-Aspartate 4-semialdehyde <=> L-Homoserine. L-Homoserine + NAD+ <=> L-Aspartate 4-semialdehyde + NADH + H+ (R01773, EC 1.1.1.3). Catalysed by homoserine dehydrogenase: I5776_04980, I5776_16295. Alternatively: L-Homoserine + NADP+ <=> L-Aspartate 4-semialdehyde + NADPH + H+ (R01775, EC 1.1.1.3). Catalysed by homoserine dehydrogenase: I5776_04980, I5776_16295.
Step 4: L-Homoserine <=> O-Succinyl-L-homoserine. Succinyl-CoA + L-Homoserine <=> CoA + O-Succinyl-L-homoserine (R01777, EC 2.3.1.46). Catalysed by homoserine O-acetyltransferase/O-succinyltransferase: I5776_03335; homoserine O-succinyltransferase/O-acetyltransferase: metA (I5776_18220).
Step 5: O-Succinyl-L-homoserine => L-Cystathionine. Reaction R03260.
Step 6: From the product of step 3: L-Homoserine => O-Phospho-L-homoserine. ATP + L-Homoserine <=> ADP + O-Phospho-L-homoserine (R01771, EC 2.7.1.39). Catalysed by homoserine kinase: I5776_16305.
Step 7: O-Phospho-L-homoserine => L-Cystathionine. Reaction R13363.
Step 8: L-Cystathionine => L-Homocysteine. L-Cystathionine + H2O <=> L-Homocysteine + Ammonia + Pyruvate (R01286, EC 4.4.1.13). Catalysed by cysteine-S-conjugate beta-lyase: I5776_03315, I5776_20345.
Step 9: L-Homocysteine => L-Methionine. Reaction R00946 or R04405.

Cysteine biosynthesis, methionine => cysteine (module M00609, partly present)
Step 1: L-Methionine => S-Adenosyl-L-methionine. Reaction R00177.
Step 2: S-Adenosyl-L-methionine => S-Adenosyl-L-homocysteine. Reaction R10404.
Step 3: S-Adenosyl-L-homocysteine => S-Ribosyl-L-homocysteine. S-Adenosyl-L-homocysteine + H2O <=> S-Ribosyl-L-homocysteine + Adenine (R00194, EC 3.2.2.9). Catalysed by adenosylhomocysteine nucleosidase: mtnN (I5776_07770).
Step 4: S-Ribosyl-L-homocysteine => L-Homocysteine. S-Ribosyl-L-homocysteine <=> (S)-4,5-Dihydroxypentane-2,3-dione + L-Homocysteine (R01291, EC 4.4.1.21). Catalysed by S-ribosylhomocysteine lyase: I5776_19225.
Step 5: L-Homocysteine => L-Cystathionine. O-Acetyl-L-serine + L-Homocysteine <=> L-Cystathionine + Acetate (R10305, EC 2.5.1.134). Catalysed by cystathionine beta-synthase (O-acetyl-L-serine): I5776_17575.
Step 6: L-Cystathionine <=> L-Cysteine. L-Cystathionine + H2O <=> L-Cysteine + Ammonia + 2-Oxobutanoate (R01001, EC 4.4.1.1). Catalysed by cystathionine gamma-lyase / homocysteine desulfhydrase: I5776_17570.

Further reactions
- S-Adenosyl-L-methionine => S-Adenosylmethioninamine. S-Adenosyl-L-methionine + H+ <=> S-Adenosylmethioninamine + CO2 (R00178, EC 4.1.1.50). Catalysed by S-adenosylmethionine decarboxylase: speD (I5776_05825), I5776_07000.
- S-Adenosylmethioninamine => 5'-Methylthioadenosine. S-Adenosylmethioninamine + Putrescine <=> 5'-Methylthioadenosine + Spermidine (R01920, EC 2.5.1.16). Catalysed by spermidine synthase: speE (I5776_20160).
- 5'-Methylthioadenosine => 5-Methylthio-D-ribose. 5'-Methylthioadenosine + H2O <=> Adenine + 5-Methylthio-D-ribose (R01401, EC 3.2.2.9). Catalysed by adenosylhomocysteine nucleosidase: mtnN.
- 5'-Methylthioadenosine => S-Methyl-5-thio-D-ribose 1-phosphate. 5'-Methylthioadenosine + Orthophosphate <=> Adenine + S-Methyl-5-thio-D-ribose 1-phosphate (R01402, EC 2.4.2.28). Catalysed by purine-nucleoside/S-methyl-5'-thioadenosine phosphorylase / adenosine deaminase: pgeF (I5776_13125).
- 4-Methylthio-2-oxobutanoic acid <=> L-Methionine. L-Glutamine + 4-Methylthio-2-oxobutanoic acid <=> 2-Oxoglutaramate + L-Methionine (R12507, EC 2.6.1.117). Catalysed by L-glutamine---4-(methylsulfanyl)-2-oxobutanoate aminotransferase: I5776_10845.
- S-Adenosyl-L-methionine => S-Adenosyl-L-homocysteine. S-Adenosyl-L-methionine + DNA cytosine <=> S-Adenosyl-L-homocysteine + 5-Methylcytosine in DNA (R04858, EC 2.1.1.37). Catalysed by DNA (cytosine-5)-methyltransferase 1: I5776_11280.
- L-Methionine => Methanethiol. L-Methionine + H2O <=> Methanethiol + Ammonia + 2-Oxobutanoate (R00654, EC 4.4.1.11). Catalysed by methionine-gamma-lyase: megL (I5776_02280).
- Methanethiol => L-Methionine. O-Acetyl-L-homoserine + Methanethiol <=> L-Methionine + Acetate (R00651, EC 2.5.1.49). Catalysed by O-acetylhomoserine (thiol)-lyase: I5776_04975.
- L-Homoserine => O-Acetyl-L-homoserine. Acetyl-CoA + L-Homoserine <=> CoA + O-Acetyl-L-homoserine (R01776, EC 2.3.1.31). Catalysed by homoserine O-acetyltransferase/O-succinyltransferase: I5776_03335; homoserine O-succinyltransferase/O-acetyltransferase: metA.
- O-Acetyl-L-homoserine => L-Homocysteine. O-Acetyl-L-homoserine + Hydrogen sulfide <=> L-Homocysteine + Acetate (R01287, EC 2.5.1.49). Catalysed by O-acetylhomoserine (thiol)-lyase: I5776_04975.
- O-Acetyl-L-homoserine => L-Homocysteine. O-Acetyl-L-homoserine + Thiosulfate + Thioredoxin + H+ <=> L-Homocysteine + Sulfite + Thioredoxin disulfide + Acetate (R02026). Catalysed by O-acetylhomoserine (thiol)-lyase: I5776_04975.
- 2-Oxobutanoate <=> (S)-2-Aminobutanoate. (S)-2-Aminobutanoate + 2-Oxoglutarate <=> 2-Oxobutanoate + L-Glutamate (R10991, EC 2.6.1.42). Catalysed by branched-chain amino acid aminotransferase: ilvE (I5776_16290), I5776_17255.
- L-Cysteine <=> Pyruvate. L-Cysteine + H2O <=> Hydrogen sulfide + Pyruvate + Ammonia (R00782, EC 4.4.1.1, 4.4.1.13). Catalysed by cysteine-S-conjugate beta-lyase: I5776_03315, I5776_20345; cystathionine gamma-lyase / homocysteine desulfhydrase: I5776_17570.
- 3-Sulfino-L-alanine => 3-Sulfinylpyruvate. 3-Sulfino-L-alanine + 2-Oxoglutarate <=> 3-Sulfinylpyruvate + L-Glutamate (R02619, EC 2.6.1.1). Catalysed by aspartate aminotransferase: I5776_09275.
- Mercaptopyruvate => Pyruvate. Mercaptopyruvate + Thioredoxin <=> Hydrogen sulfide + Pyruvate + Thioredoxin disulfide (R03105, EC 2.8.1.2). Catalysed by thiosulfate/3-mercaptopyruvate sulfurtransferase: I5776_09420.
- L-Cysteine <=> Mercaptopyruvate. L-Cysteine + 2-Oxoglutarate <=> Mercaptopyruvate + Glutamate (R00896, EC 2.6.1.1). Catalysed by aspartate aminotransferase: I5776_09275.
- L-Cysteate <=> 3-Sulfopyruvate. L-Cysteate + 2-Oxoglutarate <=> 3-Sulfopyruvate + L-Glutamate (R02433, EC 2.6.1.1). Catalysed by aspartate aminotransferase: I5776_09275.
- L-Cystine => Thiocysteine. L-Cystine + H2O <=> Pyruvate + Ammonia + Thiocysteine (R02408, EC 4.4.1.1, 4.4.1.13). Catalysed by cysteine-S-conjugate beta-lyase: I5776_03315, I5776_20345; cystathionine gamma-lyase / homocysteine desulfhydrase: I5776_17570.
- L-Serine => Dehydroalanine. L-Serine <=> Dehydroalanine + H2O (R00590, EC 4.3.1.17). Catalysed by L-serine dehydratase: sdaAA (I5776_12920), sdaAB (I5776_12925).
- 3-Phosphonooxypyruvate <=> 3-Phospho-D-glycerate. 3-Phospho-D-glycerate + NAD+ <=> 3-Phosphonooxypyruvate + NADH + H+ (R01513, EC 1.1.1.95). Catalysed by D-3-phosphoglycerate dehydrogenase / 2-oxoglutarate reductase: I5776_16235.
- O-Phospho-L-serine => L-Cysteine. O-Phospho-L-serine + Hydrogen sulfide <=> L-Cysteine + Orthophosphate (R07274, EC 2.5.1.47). Catalysed by cysteine synthase: cysK.
- L-Methionine S-oxide => L-Methionine. L-Methionine + Thioredoxin disulfide + H2O <=> L-Methionine S-oxide + Thioredoxin (R02025, EC 1.8.4.14). Catalysed by L-methionine (R)-S-oxide reductase: I5776_06765.
- (2R)-3-Sulfolactate <=> 3-Sulfopyruvate. (2R)-3-Sulfolactate + NAD+ <=> 3-Sulfopyruvate + NADH + H+ (R07136, EC 1.1.1.37). Catalysed by malate dehydrogenase: mdh (I5776_06965).

Modules complete in this genome
- Cysteine biosynthesis, serine => cysteine (M00021)
